Dimethylallyl diphosphate biosynthesis in Pseudidiomarina indica

Class: Isoprenoid biosynthesis. Proteins placed by automatic annotation (unreviewed entries).

Sub-pathway: dimethylallyl diphosphate from (2E)-4-hydroxy-3-methylbutenyl diphosphate
Step 1 of 1: 4-hydroxy-3-methylbut-2-enyl diphosphate reductase (EC 1.17.7.4). Genes: ispH (SAMN02927930_00821, A0A1G6BIG7)
  isopentenyl diphosphate + 2 oxidized [2Fe-2S]-[ferredoxin] + H2O = (2E)-4-hydroxy-3-methylbut-2-enyl diphosphate + 2 reduced [2Fe-2S]-[ferredoxin] + 2 H(+) [RHEA:24488]
  dimethylallyl diphosphate + 2 oxidized [2Fe-2S]-[ferredoxin] + H2O = (2E)-4-hydroxy-3-methylbut-2-enyl diphosphate + 2 reduced [2Fe-2S]-[ferredoxin] + 2 H(+) [RHEA:24825]
